One subsystem of AGORA2 Ruminococcus flavefaciens FD 1, a genome-scale metabolic model of Ruminococcus flavefaciens FD 1, version 2.01: 11 reactions and 24 genes.

reaction | equation | compartment | EC | gene rule | PMID
Hexosaminidase | N,N-diacetylchitobiose + H2O ⇌ 2 N-acetyl-D-glucosamine | cytosol | 3.2.1.52 | g.2724.peg.794 or g.2724.peg.3531 | -
CDPglucose 4,6-hydro-lyase | CDPglucose → CDP-4-dehydro-6-deoxy-D-glucose + H2O | cytosol | 4.2.1.45 | g.2724.peg.3217 | -
CMP Sialic Acid Synthase | N-acetylneuraminate + CTP → CMP-N-acetyl-beta-neuraminate(2-) + Diphosphate | cytosol | 2.7.7.43 | g.2724.peg.566 | -
Glutamine-Fructose-6-Phosphate Transaminase | D-Fructose 6-phosphate + L-glutamine → D-Glucosamine 6-phosphate + L-glutamate | cytosol | 2.6.1.16 | 641112.4.2053.peg or 641112.4.2258.peg or 641112.4.2947.peg or 641112.4.3139.peg or 641112.4.3217.peg or 641112.4.3303.peg or 641112.4.3364.peg | -
UDP-N-Acetylglucosamine Diphosphorylase | N-Acetyl-D-glucosamine 1-phosphate + H+ + UTP → Diphosphate + UDP-N-acetyl-alpha-D-glucosamine(2-) | cytosol | 2.7.7.23 | 641112.4.1173_5_4.peg or 641112.4.2485_4_5.peg | -
UDP-N-acetylglucosamine 2-epimerase | UDP-N-acetyl-alpha-D-glucosamine(2-) ⇌ UDP-N-acetyl-D-mannosamine | cytosol | 5.1.3.14 | g.2724.peg.2815 or g.2724.peg.2506 | -
beta-1,4-N-acetylmannosaminyltransferase | UDP-N-acetyl-D-mannosamine + Undecaprenyl diphospho N-acetyl-glucosamine ⇌ N-Acetyl-beta-D-mannosaminyl-1,4-N-acetyl-D- glucosaminyldiphosphoundecaprenol + H+ + UDP | cytosol | 2.4.1.187 | - | -
UDP-N-acetyl-D-glucosamine 2-epimerase (Hydrolysis) | H2O + UDP-N-acetyl-alpha-D-glucosamine(2-) ⇌ N-acetyl-D-mannosamine + H+ + UDP | cytosol | 3.2.1.183, 5.1.3.14, 5.1.3.7 | g.2724.peg.2506 or g.2724.peg.2815 | -
UDP-N-Acetylglucosamine 4-Epimerase | UDP-N-acetyl-alpha-D-glucosamine(2-) ⇌ UDP-N-acetyl-D-galactosamine(2-) | cytosol | 5.1.3.7 | g.2724.peg.389 or g.2724.peg.156 or g.2724.peg.2307 or g.2724.peg.3834 or g.2724.peg.2427 | -
UDP-N-acetylglucosamine 1-carboxyvinyltransferase (EC 2.5.1.7) | Phosphoenolpyruvate + UDP-N-acetyl-alpha-D-glucosamine(2-) ⇌ phosphate + UDP-N-acetyl-3-O-(1-carboxyvinyl)-D-glucosamine | cytosol | 2.5.1.7 | g.2724.peg.1101 or g.2724.peg.515 or g.2724.peg.845 | -
UDPgalactopyranose mutase | UDP-D-galactose(2-) → UDP-D-galacto-1,4-furanose | cytosol | 5.4.99.9 | g.2724.peg.654 | -

Genes: g.2724.peg.794, g.2724.peg.3531, g.2724.peg.3217, g.2724.peg.566, 641112.4.2053.peg, 641112.4.2258.peg, 641112.4.2947.peg, 641112.4.3139.peg, 641112.4.3217.peg, 641112.4.3303.peg, 641112.4.3364.peg, g.2724.peg.2815, g.2724.peg.2506, g.2724.peg.389, g.2724.peg.156, g.2724.peg.2307, g.2724.peg.3834, g.2724.peg.2427, g.2724.peg.1101, g.2724.peg.515, g.2724.peg.845, 641112.4.1173_5_4.peg, 641112.4.2485_4_5.peg, g.2724.peg.654

Subsystem: Aminosugar metabolism